# Cell wall organisation > hemicellulose > xylan > biosynthesis > glucuronosyltransferase activities > glucuronoxylan glucuronosyltransferase (IRX7)

Organism: Ananas comosus
Source: MapMan bin assignment (PLAZA 5.0)

Genes assigned to this bin (1):
- Aco011772

Identifier: 21.2.2.1.2.2
Parent bin: Cell wall organisation > hemicellulose > xylan > biosynthesis > glucuronosyltransferase activities
